A KEGG organism pathway
Organism: Streptomyces fagopyri (Prokaryotes > Bacteria > Actinomycetota > Streptomyces)
Projected from a reference pathway through KEGG orthologs, so not all of it need apply to this organism.

[Reaction sequence 1]
Step 1: L-Glutamate => 4-Aminobutanoate. L-Glutamate <=> 4-Aminobutanoate + CO2 (R00261, EC 4.1.1.15). Catalysed by glutamate decarboxylase: GFH48_18765.
Step 2: 4-Aminobutanoate <=> Succinate semialdehyde. 4-Aminobutanoate + 2-Oxoglutarate <=> Succinate semialdehyde + L-Glutamate (R01648, EC 2.6.1.19). Catalysed by 4-aminobutyrate aminotransferase: GFH48_09980; 4-aminobutyrate aminotransferase / (S)-3-amino-2-methylpropionate transaminase / 5-aminovalerate transaminase: gabT (GFH48_12415).
Step 3: Succinate semialdehyde => Succinate. Succinate semialdehyde + NAD+ + H2O <=> Succinate + NADH + H+ (R00713, EC 1.2.1.16). Catalysed by succinate-semialdehyde dehydrogenase / glutarate-semialdehyde dehydrogenase: GFH48_02285, GFH48_17075, GFH48_34435. Alternatively: Succinate semialdehyde + NADP+ + H2O <=> Succinate + NADPH + H+ (R00714, EC 1.2.1.16, 1.2.1.79). Catalysed by succinate-semialdehyde dehydrogenase / glutarate-semialdehyde dehydrogenase: GFH48_02285, GFH48_17075, GFH48_34435.

[Further reactions]
* L-Glutamate <=> Ammonia + 2-Oxoglutarate. L-Glutamate + NAD+ + H2O <=> 2-Oxoglutarate + Ammonia + NADH + H+ (R00243, EC 1.4.1.2, 1.4.1.3). Catalysed by glutamate dehydrogenase (NAD(P)+): GFH48_08035; glutamate dehydrogenase: GFH48_24600.
* L-Glutamate <=> Ammonia + 2-Oxoglutarate. L-Glutamate + NADP+ + H2O <=> 2-Oxoglutarate + Ammonia + NADPH + H+ (R00248, EC 1.4.1.13, 1.4.1.3). Catalysed by glutamate dehydrogenase (NAD(P)+): GFH48_08035; glutamate synthase (NADPH) large chain: gltB (GFH48_29815); glutamate synthase (NADPH) small chain: gltD (GFH48_29820), gltD (GFH48_30185).
* L-Glutamine + 2-Oxoglutarate => L-Glutamate. 2 L-Glutamate + NADP+ <=> L-Glutamine + 2-Oxoglutarate + NADPH + H+ (R00114, EC 1.4.1.13). Catalysed by glutamate synthase (NADPH) large chain: gltB; glutamate synthase (NADPH) small chain: gltD.
* L-Glutamate => L-Glutamine. ATP + L-Glutamate + Ammonia <=> ADP + Orthophosphate + L-Glutamine (R00253, EC 6.3.1.2). Catalysed by glutamine synthetase: glnA (GFH48_28775), GFH48_28915, glnA (GFH48_28960), GFH48_32370.
* L-Glutamine => Ammonia + L-Glutamate. L-Glutamine + H2O <=> L-Glutamate + Ammonia (R00256, EC 3.5.1.2, 6.3.5.5). Catalysed by glutaminase: GFH48_36790; carbamoyl-phosphate synthase large subunit: carB (GFH48_33135); carbamoyl-phosphate synthase small subunit: carA (GFH48_33130); phosphoribosylformylglycinamidine synthase subunit PurQ / glutaminase: purQ (GFH48_21535).
* L-Glutamine => Carbamoyl phosphate. 2 ATP + L-Glutamine + HCO3- + H2O <=> 2 ADP + Orthophosphate + L-Glutamate + Carbamoyl phosphate (R00575, EC 6.3.5.5). Catalysed by carbamoyl-phosphate synthase large subunit: carB; carbamoyl-phosphate synthase small subunit: carA.
* L-Glutamine => D-Glucosamine 6-phosphate. L-Glutamine + D-Fructose 6-phosphate <=> L-Glutamate + D-Glucosamine 6-phosphate (R00768, EC 2.6.1.16). Catalysed by glutamine---fructose-6-phosphate transaminase (isomerizing): GFH48_02820, glmS (GFH48_17280), glmS (GFH48_25660).
* L-Glutamine => 5-Phosphoribosylamine. 5-Phosphoribosylamine + Diphosphate + L-Glutamate <=> L-Glutamine + 5-Phospho-alpha-D-ribose 1-diphosphate + H2O (R01072, EC 2.4.2.14). Catalysed by amidophosphoribosyltransferase: GFH48_21555.
* (S)-1-Pyrroline-5-carboxylate <=> L-Glutamate. (S)-1-Pyrroline-5-carboxylate + NAD+ + 2 H2O <=> L-Glutamate + NADH + H+ (R00707, EC 1.2.1.88). Catalysed by 1-pyrroline-5-carboxylate dehydrogenase: pruA (GFH48_13360).
* (S)-1-Pyrroline-5-carboxylate <=> L-Glutamate. (S)-1-Pyrroline-5-carboxylate + NADP+ + 2 H2O <=> L-Glutamate + NADPH + H+ (R00708, EC 1.2.1.88). Catalysed by 1-pyrroline-5-carboxylate dehydrogenase: pruA.
* L-Alanine <=> Pyruvate. L-Alanine + 2-Oxoglutarate <=> Pyruvate + L-Glutamate (R00258, EC 2.6.1.2). Catalysed by alanine-synthesizing transaminase: GFH48_10275, GFH48_15965.
* Pyruvate => L-Alanine. L-Alanine + NAD+ + H2O <=> Pyruvate + Ammonia + NADH + H+ (R00396, EC 1.4.1.1). Catalysed by alanine dehydrogenase: ald (GFH48_31360).
* L-Aspartate <=> Oxaloacetate. L-Aspartate + 2-Oxoglutarate <=> Oxaloacetate + L-Glutamate (R00355, EC 2.6.1.1). Catalysed by aspartate aminotransferase: GFH48_17605.
* L-Aspartate => Oxaloacetate. L-Aspartate + H2O + Oxygen <=> Oxaloacetate + Ammonia + Hydrogen peroxide (R00357, EC 1.4.3.16). Catalysed by L-aspartate oxidase: GFH48_18605.
* L-Aspartate <=> L-Asparagine. ATP + L-Aspartate + L-Glutamine + H2O <=> AMP + Diphosphate + L-Asparagine + L-Glutamate (R00578, EC 6.3.5.4). Catalysed by asparagine synthase (glutamine-hydrolysing): asnB (GFH48_34970), asnB (GFH48_37170).
* L-Aspartate => N6-(1,2-Dicarboxyethyl)-AMP. GTP + IMP + L-Aspartate <=> GDP + Orthophosphate + N6-(1,2-Dicarboxyethyl)-AMP (R01135, EC 6.3.4.4). Catalysed by adenylosuccinate synthase: GFH48_19465.
* N6-(1,2-Dicarboxyethyl)-AMP => Fumarate. N6-(1,2-Dicarboxyethyl)-AMP <=> Fumarate + AMP (R01083, EC 4.3.2.2). Catalysed by adenylosuccinate lyase: GFH48_34165.
* L-Aspartate => N-Carbamoyl-L-aspartate. Carbamoyl phosphate + L-Aspartate <=> Orthophosphate + N-Carbamoyl-L-aspartate (R01397, EC 2.1.3.2). Catalysed by aspartate carbamoyltransferase catalytic subunit: GFH48_33115.
* L-Aspartate => N-(L-Arginino)succinate. ATP + L-Citrulline + L-Aspartate <=> AMP + Diphosphate + N-(L-Arginino)succinate (R01954, EC 6.3.4.5). Catalysed by argininosuccinate synthase: GFH48_32655, argG (GFH48_38000).
* N-(L-Arginino)succinate => Fumarate. N-(L-Arginino)succinate <=> Fumarate + L-Arginine (R01086, EC 4.3.2.1). Catalysed by argininosuccinate lyase: argH (GFH48_32660).

[Compounds on the reference map, across all species]
Ammonia; Pyruvate; L-Glutamate; 2-Oxoglutarate; Oxaloacetate; L-Alanine; Succinate; L-Aspartate; L-Glutamine; Fumarate; L-Asparagine; Citrate; Carbamoyl phosphate; Succinate semialdehyde; 4-Aminobutanoate; D-Glucosamine 6-phosphate; D-Aspartate; N-Carbamoyl-L-aspartate; 2-Oxoglutaramate; N-Acetyl-L-aspartate; 2-Oxosuccinamate; 5-Phosphoribosylamine; N-(L-Arginino)succinate; N6-(1,2-Dicarboxyethyl)-AMP; (S)-1-Pyrroline-5-carboxylate; N-Acetylaspartylglutamate; beta-Citryl-L-glutamate; N-Acetylaspartylglutamylglutamate

This pathway is Alanine, aspartate and glutamate metabolism - Streptomyces fagopyri.
KEGG pathway sfy00250
Class: Metabolism > Amino acid metabolism

[Modules complete in this genome]
* GABA (gamma-Aminobutyrate) shunt (M00027)

[Related pathways]
* Glycolysis / Gluconeogenesis; Citrate cycle (TCA cycle); Arginine biosynthesis; Purine metabolism; Pyrimidine metabolism; Glycine, serine and threonine metabolism; Monobactam biosynthesis; Lysine biosynthesis; Arginine and proline metabolism; Histidine metabolism; beta-Alanine metabolism; Cyanoamino acid metabolism; D-Amino acid metabolism; Glutathione metabolism; Amino sugar and nucleotide sugar metabolism; Pyruvate metabolism; Glyoxylate and dicarboxylate metabolism; Butanoate metabolism; C5-Branched dibasic acid metabolism; Nicotinate and nicotinamide metabolism; Pantothenate and CoA biosynthesis; Porphyrin metabolism; Nitrogen metabolism
